One subsystem of Hypericibacter-adhaerens (paromita98/RECONSTRUCTION-OF-GENOME-SCALE-METABOLIC-MODEL), a genome-scale metabolic model of Hypericibacter adhaerens: 3 reactions and 2 genes.

1. ATP:sulfate adenylyltransferase, EC 2.7.7.4
   ATP + Sulfate ⇌ PPi + APS  (cytosol)
   Genes: NZ_CP042582_1_3098062_3096227 and NZ_CP042582_1_3098901_3098113
   KEGG R00529; MetaNetX MNXR104240

2. AMP,sulfite:glutathione-disulfide oxidoreductase (adenosine-5'-phosphosulfate-forming), EC 1.8.4.9
   2 GSH + APS → H+ + Oxidized glutathione + AMP + Sulfite  (cytosol)
   KEGG R05717; MetaNetX MNXR100441

3. ATP:selenate adenylyltransferase, EC 2.7.7.4
   ATP + Selenate → PPi + H+ + Adenylylselenate  (cytosol)
   Genes: NZ_CP042582_1_3098062_3096227 and NZ_CP042582_1_3098901_3098113
   KEGG R04929; MetaNetX MNXR109227

Subsystem: selenate reduction